Organism: Amborella trichopoda
Source: MapMan bin assignment (PLAZA 5.0)

Genes assigned to this bin (1):
- ATR0787G148

MapMan bin: Cell wall organisation > hemicellulose > xyloglucan > biosynthesis > 1,2-beta-galactosyltransferase (MUR3)
Identifier: 21.2.1.1.3
Parent bin: Cell wall organisation > hemicellulose > xyloglucan > biosynthesis
